Organism: Glycine max
Source: MapMan bin assignment (PLAZA 5.0)

Genes assigned to this bin (2):
- LOC100790542 (gem-associated protein 2)
- LOC100809164 (gem-associated protein 2)

MapMan bin: RNA processing > pre-mRNA splicing > spliceosome assembly and disassembly > assembly factor (GEMIN2)
Identifier: 16.2.7.2
Parent bin: RNA processing > pre-mRNA splicing > spliceosome assembly and disassembly
